A KEGG organism pathway
Organism: Roseomonas cutis (Prokaryotes > Bacteria > Alphaproteobacteria > Roseomonas)
The steps and any description are KEGG's general ones. This genome's genes are matched to them by orthology.
Only part of this genome's gene assignments is listed here.

## Reactions
  Enzyme N6-(dihydrolipoyl)lysine => Enzyme N6-(lipoyl)lysine. Enzyme N6-(dihydrolipoyl)lysine + NAD+ <=> Enzyme N6-(lipoyl)lysine + NADH + H+ (R07618, EC 1.8.1.4). Catalysed by dihydrolipoyl dehydrogenase: lpdA (LPC08_01420), lpdA (LPC08_09375).

The pathway described above: Lysine degradation - Roseomonas cutis
KEGG pathway rcd00310
Class: Metabolism > Amino acid metabolism
